Lipid metabolism > lipid degradation > fatty acid degradation > auxiliary degradation activities > dodecenoyl-CoA isomerase
Lupinus albus, MapMan bin assignment (PLAZA 5.0)

Identifier: 5.7.3.5.1
Parent bin: Lipid metabolism > lipid degradation > fatty acid degradation > auxiliary degradation activities

Genes assigned to this bin (4):
Lalb_Chr03g0037121, Lalb_Chr03g0037141, Lalb_Chr17g0336201, Lalb_Chr18g0059791
